# Hormone signaling - Rissa tridactyla (black-legged kittiwake)
KEGG pathway rtd04081
Organism: Rissa tridactyla (black-legged kittiwake) (Eukaryotes > Animals > Birds > other Neoaves)
Derived from the reference map by orthology, which does not show that the pathway is active here.
Class: Environmental Information Processing > Signaling molecules and interaction

Interactions and regulation (reference wiring, genes placed by orthology)
* Key: -> activation, -| inhibition, => induced expression, =| repressed expression, --- binding, -+- dissociation, ..> indirect effect, -/- lost interaction, ... state change.
* TRH -> TRHR/128916555 [TRHR]
* TRHR/128916555 [TRHR] -> GNA11 group (GNA11, GNB1, GNB3, GNB4, GNB5, GNG2, GNG4, GNG5, GNG7, GNG10, GNG12, GNG13, GNGT2, 128901959 [GNAQ], 128902254 [GNAQ], 128902783 [GNA14], 128905186 [GNG11])
* GNA11 group -> PLCB4/PLCB1/PLCB2
* 128918505 [NPPA] -> NPR1; NPR3
* NPR1 -> 3',5'-Cyclic GMP
* 3',5'-Cyclic GMP -> PRKG1/PRKG2/128907544 [PRKG2]
* NPR3 -> GNAI3 group (GNAI3, GNAI1, GNAI2, GNAO1, GNB1, GNB3, GNB4, GNB5, GNG2, GNG4, GNG5, GNG7, GNG10, GNG12, GNG13, GNGT2, 128905186 [GNG11])
* GNAI3 group -| ADCY1 group (ADCY1, ADCY2, ADCY3, ADCY5, ADCY6, ADCY7, ADCY8, ADCY9)
* ADCY1 group -> 3',5'-Cyclic AMP
* 3',5'-Cyclic AMP -> PRKACB
* Urodilatin -> NPR3; NPR1
* SST -> SSTR1 group (SSTR1, SSTR2, SSTR3, SSTR4, SSTR5)
* SSTR1 group -> GNAI3 group
* GNRH1/128910484 [GNRH] -> 128901044 [GNRHR]/128914917 [GNRHR]/128915060 [GNRHR]
* 128901044 [GNRHR]/128914917 [GNRHR]/128915060 [GNRHR] -> GNA11 group; GNAS group (GNAS, GNB1, GNB3, GNB4, GNB5, GNG2, GNG4, GNG5, GNG7, GNG10, GNG12, GNG13, GNGT2, 128905186 [GNG11])
* GNAS group -> ADCY1 group
* CRH group (CRH, UCN, UCN3, 128916805 [CRH]) -> CRHR1/CRHR2
* CRHR1/CRHR2 -> GNA11 group; GNAI3 group; GNAS group
* GHRHR -> GNAS group
* 128904417 [NPPC] -> NPR2/128902672 [NPR2]; NPR3
* NPR2/128902672 [NPR2] -> 3',5'-Cyclic GMP
* L-Noradrenaline/L-Adrenaline -> ADRA1A/ADRA1B/ADRA1D; ADRA2A group (ADRA2A, ADRA2B, ADRA2C, 128916178 [ADRA2C]); ADRB1/ADRB2/ADRB3
* ADRB1/ADRB2/ADRB3 -> GNAS group; GNAI3 group
* ADRA2A group -> GNAI3 group
* ADRA1A/ADRA1B/ADRA1D -> GNA11 group
* HCRT -> HCRTR2
* HCRTR2 -> GNA11 group; GNAS group
* AGT -> AGTR1; AGTR2
* AGTR2 -> GNAI3 group
* GNAI3 group -> NOS1
* AGTR1 -> GNA11 group
* Dopamine -> DRD1/128919610 [DRD5]; DRD2/DRD3/DRD4; the complex of DRD1 + DRD2
* DRD2/DRD3/DRD4 -> GNAI3 group
* DRD1/128919610 [DRD5] -> GNAS group
* DRD1 -> GNA11 group
* DRD1 --- DRD2
* PMCH -> MCHR2
* MCHR2 -> GNA11 group; GNAI3 group
* 128910485 [OXT] -> OXTR
* OXTR -> GNA11 group
* 128910278 [AVP] -> AVPR1A/AVPR1B; 128917420 [AVPR2]
* 128917420 [AVPR2] -> GNA11 group
* AVPR1A/AVPR1B -> GNAS group
* IGF1/IGF2 -> IGF1R
* IGF1R -> IRS1/IRS2/IRS4
* IRS1/IRS2/IRS4 -> PIK3CB group (PIK3CB, PIK3CA, PIK3CD, PIK3R2, PIK3R1, PIK3R3)
* INS -> INSR
* INSR -> IRS1/IRS2/IRS4
* GCG/128901221 [GCG] -> GCGR/128913475 [GCGR]
* GCGR/128913475 [GCGR] -> GNAS group; GNA11 group
* PDYN -> OPRD1 group (OPRD1, OPRK1, OPRM1, OPRL1)
* OPRD1 group -> GNA11 group; GNAI3 group
* TSHB/CGA -> TSHR
* TSHR -> GNAS group; GNA11 group
* 128919253 [GH] -> GHR
* GHR -> JAK2
* JAK2 -> 128919233 [STAT5B]
* beta-Endorphin -> OPRD1 group
* IAPP -> CALCR/RAMP2/RAMP3
* CALCR/RAMP2/RAMP3 -> GNAS group
* GHSR/128914770 [GHSR] -> GNAS group; GNA11 group
* FSHB/CGA -> FSHR
* FSHR -> GNAS group
* 3',5'-Cyclic AMP -> RAPGEF3/RAPGEF4
* CGA -> 128907205 [LHCGR]
* 128907205 [LHCGR] -> GNAS group; GNA11 group
* alpha-Melanotropin/beta-Melanotropin/gamma-Melanotropin -> MC2R/MC3R/MC4R
* MC2R/MC3R/MC4R -> GNAS group; GNAI3 group; GNA11 group
* Corticotropin -> MC2R/MC3R/MC4R
* 128919103 [GAST] -> CCKBR
* CCKBR -> GNA11 group; GNA12 group (GNA12, GNA13, GNB1, GNB3, GNB4, GNB5, GNG2, GNG4, GNG5, GNG7, GNG10, GNG12, GNG13, GNGT2, 128905186 [GNG11])
* GNA12 group -> RHOA
* GUCA2A -> GUCY2C
* GUCY2C -> 3',5'-Cyclic GMP
* CCK -> CCKAR/CCKBR
* CCKAR/CCKBR -> GNA11 group; GNA12 group
* PRL/128904311 [PRL] -> PRLR
* PRLR -> JAK2
* JAK2 -> STAT3/128919233 [STAT5B]
* Triiodothyronine -> THRA/THRB
* Glucagon-like peptide 1 -> GLP1R
* GLP1R -> GNAS group; GNA11 group
* CALCA -> CALCR
* CALCR -> GNAS group; GNAI3 group; GNA11 group
* Triiodothyronine -> ITGAV/ITGB3
* ITGAV/ITGB3 -> PLCB4/PLCB1/PLCB2; SRC
* Thyroxine -> ITGAV/ITGB3
* Calcitonin gene-related peptide 1/Calcitonin gene-related peptide 2 -> CALCR
* 128900332 [MLN] -> MLNR
* Estradiol-17beta -> ESR1/ESR2; GPER1
* GPER1 -> GNAS group
* ESR1/ESR2 -> SRC
* SRC -> PIK3CB group
* PTH -> PTH1R/128919122 [PTH1R]
* PTH1R/128919122 [PTH1R] -> GNA11 group; GNAS group
* PTHLH/128900169 [PTHLH] -> PTH1R/128919122 [PTH1R]
* ADIPOQ -> ADIPOR1/ADIPOR2
* ADIPOR1/ADIPOR2 -> APPL1
* APPL1 -> STK11
* THPO -> MPL
* MPL -> JAK2
* LEPR -> JAK2

Genes
* PIK3CB (128911358): phosphatidylinositol 4,5-bisphosphate 3-kinase catalytic subunit beta isoform [K00922; EC 2.7.1.153]
* PIK3CA (128911807): phosphatidylinositol 4,5-bisphosphate 3-kinase catalytic subunit alpha isoform isoform X1 [K00922; EC 2.7.1.153]
* PIK3CD (128918276): phosphatidylinositol 4,5-bisphosphate 3-kinase catalytic subunit delta isoform isoform X1 [K00922; EC 2.7.1.153]
* DIO1 (128913567): type I iodothyronine deiodinase [K01562; EC 1.21.99.4]
* PIK3R2 (128900619): phosphoinositide-3-kinase regulatory subunit alpha/beta/delta [K02649]
* PIK3R1 (128902186): phosphoinositide-3-kinase regulatory subunit alpha/beta/delta [K02649]
* PIK3R3 (128913752): phosphoinositide-3-kinase regulatory subunit alpha/beta/delta [K02649]
* ADRA1A (128900127): adrenergic receptor alpha-1A [K04135]
* ADRA1B (128916252): adrenergic receptor alpha-1B [K04136]
* ADRA1D (128909968): adrenergic receptor alpha-1D [K04137]
* ADRA2A (128911287): adrenergic receptor alpha-2A [K04138]
* ADRA2B (128919657): adrenergic receptor alpha-2B [K04139]
* ADRA2C (128910699): adrenergic receptor alpha-2C [K04140]
* 128916178: adrenergic receptor alpha-2C [K04140]
* ADRB1 (128910843): adrenergic receptor beta-1 [K04141]
* ADRB2 (128916176): adrenergic receptor beta-2 [K04142]
* ADRB3 (128919640): adrenergic receptor beta-3 [K04143]
* DRD1 (128916062): dopamine receptor D1 [K04144]
* DRD2 (128918631): dopamine receptor D2 [K04145]
* DRD3 (128914726): dopamine receptor D3 [K04146]
* DRD4 (128908475): dopamine receptor D4 [K04147]
* AGTR1 (128911210): angiotensin II receptor type 1 [K04166]
* AGTR2 (128914620): angiotensin II receptor type 2 [K04167]
* CCKAR (128910298): cholecystokinin A receptor [K04194]
* CCKBR (128903838): cholecystokinin B receptor [K04195]
* MC2R (128905876): melanocortin 2 receptor [K04200]
* MC3R (128916590): melanocortin 3 receptor [K04201]
* MC4R (128905578): melanocortin 4 receptor [K04202]
* OPRD1 (128918981): delta-type opioid receptor [K04213]
* OPRK1 (128905471): kappa-type opioid receptor [K04214]
* OPRM1 (128906995): mu-type opioid receptor [K04215]
* OPRL1 (128916547): nociceptin receptor [K04216]
* SSTR1 (128909501): somatostatin receptor 1 [K04217]
* SSTR2 (128917803): somatostatin receptor 2 [K04218]
* SSTR3 (128912307): somatostatin receptor 3 [K04219]
* SSTR4 (128907930): somatostatin receptor 4 [K04220]
* SSTR5 (128913984): somatostatin receptor 5 [K04221]
* AVPR1A (128915026): arginine vasopressin receptor 1A [K04226]
* AVPR1B (128900335): arginine vasopressin receptor 1B [K04227]
* 128917420: arginine vasopressin receptor 2 [K04228]
* OXTR (128915693): oxytocin receptor [K04229]
* HCRTR2 (128907454): hypocretin (orexin) receptor 2 [K04239]
* GPER1 (128913261): G-protein coupled estrogen receptor 1 [K04246]
* FSHR (128907862): follicle stimulating hormone receptor [K04247]
* 128907205: lutropin-choriogonadotropic hormone receptor [K04248]
* TSHR (128908953): thyrotropin receptor [K04249]
* 128901044: gonadotropin-releasing hormone II receptor-like [K04280]
* 128914917: gonadotropin-releasing hormone II receptor-like [K04280]
* 128915060: gonadotropin-releasing hormone II receptor-like [K04280]
* TRHR (128905939): thyrotropin-releasing hormone receptor [K04282]
* 128916555: thyrotropin-releasing hormone receptor [K04282]
* GHSR (128911506): growth hormone secretagogue receptor [K04284]
* 128914770: growth hormone secretagogue receptor [K04284]
* PRKACB (128913296): cAMP-dependent protein kinase catalytic subunit beta isoform X1 [K04345; EC 2.7.11.11]
* GNA12 (128913572): guanine nucleotide-binding protein subunit alpha-12 [K04346]
* GNG12 (128914269): guanine nucleotide-binding protein G(I)/G(S)/G(O) subunit gamma-12 [K04347]
* RAPGEF4 (128912585): Rap guanine nucleotide exchange factor 4 [K04351]
* JAK2 (128902797): tyrosine-protein kinase JAK2 isoform X1 [K04447; EC 2.7.10.2]
* RHOA (128915830): transforming protein RhoA [K04513]
* INS (128909359): insulin [K04526]
* INSR (128900503): insulin receptor isoform X1 [K04527; EC 2.7.10.1]
* GNAO1 (128908562): guanine nucleotide-binding protein G(o) subunit alpha isoform X1 [K04534]
* GNB1 (128918405): guanine nucleotide-binding protein G(I)/G(S)/G(T) subunit beta-1 [K04536]
* GNB4 (128911812): guanine nucleotide-binding protein subunit beta-4 isoform X1 [K04538]
* GNB5 (128915205): guanine nucleotide-binding protein subunit beta-5 [K04539]
* GNG4 (128907162): guanine nucleotide-binding protein G(I)/G(S)/G(O) subunit gamma-4 [K04541]
* GNG5 (128913524): guanine nucleotide-binding protein G(I)/G(S)/G(O) subunit gamma-5 [K04542]
* GNG7 (128900505): guanine nucleotide-binding protein G(I)/G(S)/G(O) subunit gamma-7 [K04543]
* GNG10 (128902734): guanine nucleotide-binding protein G(I)/G(S)/G(O) subunit gamma-10 [K04545]
* 128905186: guanine nucleotide-binding protein G(I)/G(S)/G(O) subunit gamma-11 [K04546]
* GNG13 (128914238): guanine nucleotide-binding protein G(I)/G(S)/G(O) subunit gamma-13 [K04547]
* GNGT2 (128919149): guanine nucleotide-binding protein G(I)/G(S)/G(O) subunit gamma-T2 [K04549]
* CALCR (128906213): calcitonin receptor [K04576]
* CRHR1 (128919411): corticotropin releasing hormone receptor 1 [K04578]
* CRHR2 (128905729): corticotropin releasing hormone receptor 2 [K04579]
* GLP1R (128907212): glucagon-like peptide 1 receptor [K04581]
* 128913475: glucagon receptor [K04583]
* GCGR (128918140): glucagon receptor [K04583]
* GHRHR (128905874): growth hormone releasing hormone receptor [K04584]
* PTH1R (128905018): parathyroid hormone receptor 1 [K04585]
* 128919122: parathyroid hormone receptor 1 [K04585]
* GNAI3 (128900392): guanine nucleotide-binding protein G(i) subunit alpha-3 isoform X1 [K04630]
* GNAI1 (128914128): guanine nucleotide-binding protein G(i) subunit alpha-1 [K04630]
* GNAI2 (128915754): guanine nucleotide-binding protein G(i) subunit alpha-2 [K04630]
* GNAS (128916395): guanine nucleotide-binding protein G(s) subunit alpha isoform X1 [K04632]
* 128901959: guanine nucleotide-binding protein G(q) subunit alpha [K04634]
* 128902254: guanine nucleotide-binding protein G(q) subunit alpha-like isoform X1 [K04634]
* GNA11 (128900713): guanine nucleotide-binding protein subunit alpha-11 isoform X1 [K04635]
* 128902783: guanine nucleotide-binding protein subunit alpha-14 [K04636]
* GNA13 (128917876): guanine nucleotide-binding protein subunit alpha-13 [K04639]
* AMH (128900534): anti-mullerian hormone [K04665]
* BMPR1A (128911672): bone morphogenetic protein receptor type-1A [K04673; EC 2.7.11.30]
* ACVR1 (128912533): activin receptor type-1 [K04675; EC 2.7.11.30]
* SMAD1 (128910680): mothers against decapentaplegic homolog 1 [K04676]
* STAT3 (128919143): signal transducer and activator of transcription 3 isoform X1 [K04692]
* MCHR2 (128907524): melanin-concentrating hormone receptor 2 [K05054]
* LEPR (128914142): leptin receptor isoform X1 [K05062]
* GHR (128902177): growth hormone receptor [K05080]
* PRLR (128902865): prolactin receptor [K05081]
* MPL (128913554): thrombopoietin receptor [K05082]
* IGF1R (128915086): insulin-like growth factor 1 receptor isoform X1 [K05087; EC 2.7.10.1]
* CCK (128905722): cholecystokinin [K05226]
* POMC (128907077): pro-opiomelanocortin [K05228]
* PMCH (128908314): pro-melanin-concentrating hormone [K05229]
* SST (128911007): somatostatin [K05237]
* 128910278: arginine vasopressin [K05242]
* 128910485: oxytocin-neurophysin 1 [K05243]
* HCRT (128919290): hypocretin (orexin) neuropeptide [K05246]
* FSHB (128909387): follitropin subunit beta [K05250]
* TSHB (128900287): thyrotropin subunit beta [K05251]
* GNRH1 (128900045): gonadotropin-releasing hormone [K05252]
* 128910484: gonadotropin-releasing hormone [K05252]
* TRH (128915682): thyrotropin-releasing hormone [K05253]
* CRH (128905669): corticotropin-releasing hormone [K05256]
* 128916805: corticotropin-releasing hormone [K05256]
* UCN3 (128904889): urocortin 2/3 [K05257]
* GIP (128919517): gastric inhibitory polypeptide [K05258]
* 128901221: glucagon [K05259]
* GCG (128912766): glucagon [K05259]
* PTH (128909066): parathyroid hormone [K05261]
* VIP (128907348): vasoactive intestinal peptide [K05264]
* 128900332: motilin [K05265]
* MLNR (128913616): motilin receptor [K05266]
* PRLH (128906394): prolactin-releasing peptide [K05269]
* 128919253: growth hormone [K05438]
* 128904311: prolactin [K05439]
* PRL (128905559): prolactin [K05439]
* IGF1 (128913956): insulin-like growth factor 1 [K05459]
* THRA (128919092): thyroid hormone receptor alpha [K05547]
* SRC (128916657): proto-oncogene tyrosine-protein kinase Src [K05704; EC 2.7.10.2]
* 128919610: D(1) dopamine receptor-like [K05840]
* PLCB4 (128906836): 1-phosphatidylinositol 4,5-bisphosphate phosphodiesterase beta-4 [K05858; EC 3.1.4.11]
* PLCB1 (128907839): 1-phosphatidylinositol 4,5-bisphosphate phosphodiesterase beta-1 isoform X1 [K05858; EC 3.1.4.11]
* PLCB2 (128908469): 1-phosphatidylinositol 4,5-bisphosphate phosphodiesterase beta-2 isoform X1 [K05858; EC 3.1.4.11]
* ITGAV (128912673): integrin alpha-V [K06487]
* ITGB3 (128919408): integrin beta-3 [K06493]
* THPO (128911742): thrombopoietin [K06854]
* IRS2 (128901105): insulin receptor substrate 2 isoform X1 [K07187]
* IRS4 (128914737): insulin receptor substrate 4 [K07187]
* ADIPOQ (128911184): adiponectin [K07296]
* ADIPOR1 (128900389): adiponectin receptor protein 1 [K07297]
* ADIPOR2 (128911895): adiponectin receptor protein 2 isoform X1 [K07297]
* STK11 (128900501): serine/threonine-protein kinase STK11 [K07298; EC 2.7.11.1]
* PRKG1 (128911094): cGMP-dependent protein kinase 1 isoform X1 [K07376; EC 2.7.11.12]
* GNB3 (128904222): guanine nucleotide-binding protein G(I)/G(S)/G(T) subunit beta-3 [K07825]
* GNG2 (128909423): guanine nucleotide-binding protein G(I)/G(S)/G(O) subunit gamma-2 [K07826]
* RAPGEF3 (128901349): Rap guanine nucleotide exchange factor 3 [K08014]
* IAPP (128904116): islet amyloid polypeptide [K08039]
* ADCY1 (128905714): adenylate cyclase type 1 isoform X1 [K08041; EC 4.6.1.1]
* ADCY2 (128905654): adenylate cyclase type 2 isoform X1 [K08042; EC 4.6.1.1]
* ADCY3 (128907497): adenylate cyclase type 3 isoform X1 [K08043; EC 4.6.1.1]
* ADCY5 (128912369): adenylate cyclase type 5 [K08045; EC 4.6.1.1]
* ADCY6 (128901258): LOW QUALITY PROTEIN: adenylate cyclase type 6 [K08046; EC 4.6.1.1]
* ADCY7 (128908370): adenylate cyclase type 7 [K08047; EC 4.6.1.1]
* ADCY8 (128906210): adenylate cyclase type 8 isoform X1 [K08048; EC 4.6.1.1]
* ADCY9 (128913706): adenylate cyclase type 9 isoform X1 [K08049; EC 4.6.1.1]
* SLC16A10 (128907923): MFS transporter, MCT family, solute carrier family 16 (monocarboxylic acid transporters), member 10 [K08187]
* SLC16A2 (128915095): MFS transporter, MCT family, solute carrier family 16 (monocarboxylic acid transporters), member 2 [K08231]
* THRB (128905177): thyroid hormone receptor beta [K08362]
* RAMP2 (128919422): receptor activity modifying protein 2 [K08448]
* RAMP3 (128905587): receptor activity modifying protein 3 [K08449]
* CGA (128906927): glycoprotein hormones alpha chain [K08522]
* ESR1 (128906837): estrogen receptor alpha [K08550]
* ESR2 (128909064): estrogen receptor beta [K08551]
* APPL1 (128915544): DCC-interacting protein 13-alpha isoform X1 [K08733]
* 128909185: solute carrier organic anion transporter family, member 1C [K08747]
* SLCO1C1 (128913704): solute carrier organic anion transporter family, member 1C [K08747]
* AGT (128906867): angiotensinogen [K09821]
* 128919233: signal transducer and activator of transcription 5B [K11224]
* GUCY2C (128913553): guanylyl cyclase C isoform X1 [K12320; EC 4.6.1.2]
* NPR1 (128901107): atrial natriuretic peptide receptor 1 isoform X1 [K12323; EC 4.6.1.2]
* 128902672: atrial natriuretic peptide receptor 2-like [K12324; EC 4.6.1.2]
* NPR2 (128902984): atrial natriuretic peptide receptor 2 [K12324; EC 4.6.1.2]
* NPR3 (128902359): atrial natriuretic peptide clearance receptor [K12325]
* CALCA (128909397): calcitonin [K12332]
* 128918505: natriuretic peptide A [K12334]
* 128904417: C-type natriuretic peptide 2-like [K12336]
* NOS1 (128917230): nitric oxide synthase, brain isoform X1 [K13240; EC 1.14.13.39]
* BMPR1B (128910293): bone morphogenetic protein receptor type-1B isoform X1 [K13578; EC 2.7.11.30]
* 128919103: gastrin [K13768]
* IGF2 (128909348): insulin-like growth factor 2 [K13769]
* SLC40A1 (128912576): solute carrier family 40 (iron-regulated transporter), member 1 [K14685]
* HEPHL1 (128914137): ferroxidase HEPHL1 [K14735; EC 1.16.3.1]
* HEPH (128914730): hephaestin isoform X1 [K14735; EC 1.16.3.1]
* PDYN (128916766): proenkephalin B (prodynorphin) [K15840]
* IRS1 (128911036): insulin receptor substrate 1 [K16172]
* SMAD5 (128916102): mothers against decapentaplegic homolog 5 [K16790]
* SMAD9 (128913396): mothers against decapentaplegic homolog 9 [K16791]
* DIO2 (128909333): type II iodothyronine deiodinase isoform X1 [K17904; EC 1.21.99.4]
* 128907544: LOW QUALITY PROTEIN: cGMP-dependent protein kinase 2-like [K19477; EC 2.7.11.12]
* PRKG2 (128910017): cGMP-dependent protein kinase 2 isoform X1 [K19477; EC 2.7.11.12]
* 128900169: parathyroid hormone-related hormone [K22608]
* PTHLH (128900339): parathyroid hormone-related hormone [K22608]
* UCN (128906558): urocortin [K23142]
* GUCA2A (128918465): guanylate cyclase activator 2 [K25556]
